Pathway: Acute myeloid leukemia - Panthera tigris altaica (Amur tiger)
KEGG pathway ptg05221
Organism: Panthera tigris altaica (Amur tiger) (Eukaryotes > Animals > Mammals > Carnivora)
Projected from a reference pathway through KEGG orthologs, so not all of it need apply to this organism.
Class: Human Diseases > Cancer: specific types

Acute myeloid leukemia (AML) is a disease that is characterized by uncontrolled proliferation of clonal neoplastic cells and accumulation in the bone marrow of blasts with an impaired differentiation program. AML accounts for approximately 80% of all adult leukemias and remains the most common cause of leukemia death. Two major types of genetic events have been described that are crucial for leukemic transformation. A proposed necessary first event is disordered cell growth and upregulation of cell survival genes. The most common of these activating events were observed in the RTK Flt3, in N-Ras and K-Ras, in Kit, and sporadically in other RTKs. Alterations in myeloid transcription factors governing hematopoietic differentiation provide second necessary event for leukemogenesis. Transcription factor fusion proteins such as AML-ETO, PML-RARalpha or PLZF-RARalpha block myeloid cell differentiation by repressing target genes. In other cases, the transcription factors themselves are mutated.

## Interactions and regulation (reference wiring, genes placed by orthology)
* KIT activates PIK3CD group (PIK3CD, PIK3CA, PIK3CB, PIK3R3, PIK3R1, PIK3R2), GRB2 and STAT3/STAT5A/STAT5B.
* GRB2 activates SOS1/SOS2.
* SOS1/SOS2 activates HRAS/KRAS/NRAS.
* HRAS/KRAS/NRAS activates PIK3CD group and BRAF/RAF1/ARAF.
* PIK3CD group is linked to AKT3/AKT2 via Phosphatidylinositol-3,4,5-trisphosphate.
* AKT3/AKT2 activates CHUK/IKBKB/IKBKG and MTOR by phosphorylation.
* AKT3/AKT2 inhibits BAD by phosphorylation.
* CHUK/IKBKB/IKBKG acts indirectly on NFKB1/RELA.
* MTOR activates RPS6KB2/RPS6KB1.
* MTOR inhibits EIF4EBP1.
* BRAF/RAF1/ARAF activates MAP2K1/MAP2K2 by phosphorylation.
* MAP2K1/MAP2K2 activates MAPK3/MAPK1 by phosphorylation.
* STAT3/STAT5A/STAT5B induces expression of PIM1 and PIM2.
* FLT3 activates PIK3CD group, GRB2 and STAT3/STAT5A/STAT5B.
* FLT3 inhibits SPI1.
* SPI1 has lost its interaction with CD14, ITGAM and 102955538 [FCGR1A].
* NRAS activates PIK3CD group and BRAF/RAF1/ARAF.
* KRAS activates PIK3CD group and BRAF/RAF1/ARAF.
* RUNX1T1 inhibits SPI1.
* RUNX1T1 induces expression of JUP.
* JUP induces expression of CCND1, MYC and PPARD.
* JUP binds TCF7 group (TCF7, TCF7L1, TCF7L2, LEF1).
* SPI1 has lost its interaction with CSF1R.
* RARA/PML induces expression of CCNA2/CCNA1, JUP, RARA/ZBTB16 and MYC.
* RARA/PML inhibits SPI1.
* RARA/PML represses expression of CEBPE and BCL2A1.
* RARA/ZBTB16 induces expression of CCNA2/CCNA1 and JUP.
* RARA/ZBTB16 represses expression of DUSP6.

## Genes
* PIK3CD (102953082): phosphatidylinositol-4,5-bisphosphate 3-kinase catalytic subunit delta [K00922; EC 2.7.1.153]
* PIK3CA (102965070): phosphatidylinositol-4,5-bisphosphate 3-kinase catalytic subunit alpha [K00922; EC 2.7.1.153]
* PIK3CB (102972487): phosphatidylinositol-4,5-bisphosphate 3-kinase catalytic subunit beta [K00922; EC 2.7.1.153]
* BAD (102956027): BCL2 associated agonist of cell death [K02158]
* BCL2A1 (107178931): BCL2 related protein A1 [K02162]
* NFKB1 (102964232): nuclear factor kappa B subunit 1 [K02580]
* TCF7 (102957988): transcription factor 7 (T-cell specific, HMG-box) [K02620]
* PER2 (102964143): period circadian protein 2 [K02633]
* PIK3R3 (102949853): phosphoinositide-3-kinase regulatory subunit 3 [K02649]
* PIK3R1 (102952993): phosphoinositide-3-kinase regulatory subunit 1 [K02649]
* PIK3R2 (102967709): phosphoinositide-3-kinase regulatory subunit 2 [K02649]
* HRAS (102952119): HRas proto-oncogene, GTPase [K02833]
* SOS1 (102949403): SOS Ras/Rac guanine nucleotide exchange factor 1 [K03099]
* SOS2 (102950748): SOS Ras/Rho guanine nucleotide exchange factor 2 [K03099]
* GRB2 (102970459): growth factor receptor bound protein 2 [K04364]
* BRAF (102951082): B-Raf proto-oncogene, serine/threonine kinase [K04365; EC 2.7.11.1]
* RAF1 (102955852): Raf-1 proto-oncogene, serine/threonine kinase [K04366; EC 2.7.11.1]
* MAP2K1 (102969757): mitogen-activated protein kinase kinase 1 [K04368; EC 2.7.12.2]
* MAP2K2 (102956808): mitogen-activated protein kinase kinase 2 [K04369; EC 2.7.12.2]
* MAPK3 (102960964): mitogen-activated protein kinase 3 [K04371; EC 2.7.11.24]
* MAPK1 (102964841): mitogen-activated protein kinase 1 [K04371; EC 2.7.11.24]
* MYC (102954147): v-myc avian myelocytomatosis viral oncogene homolog [K04377]
* CD14 (102956253): CD14 molecule [K04391]
* AKT3 (102952603): AKT serine/threonine kinase 3 [K04456; EC 2.7.11.1]
* AKT2 (102954757): AKT serine/threonine kinase 2 [K04456; EC 2.7.11.1]
* CHUK (102949289): conserved helix-loop-helix ubiquitous kinase [K04467; EC 2.7.11.10]
* TCF7L1 (102958078): transcription factor 7 like 1 [K04490]
* TCF7L2 (102961321): transcription factor 7 like 2 [K04491]
* LEF1 (102970026): lymphoid enhancer binding factor 1 [K04492]
* CCND1 (102959906): cyclin D1 [K04503]
* PPARD (102971511): peroxisome proliferator activated receptor delta [K04504]
* RPS6KB2 (102950850): ribosomal protein S6 kinase B2 [K04688; EC 2.7.11.1]
* RPS6KB1 (102960736): ribosomal protein S6 kinase B1 [K04688; EC 2.7.11.1]
* STAT3 (102957987): signal transducer and activator of transcription 3 [K04692]
* PIM1 (102961019): Pim-1 proto-oncogene, serine/threonine kinase [K04702; EC 2.7.11.1]
* RELA (102951132): RELA proto-oncogene, NF-kB subunit [K04735]
* CSF1R (102953056): colony stimulating factor 1 receptor [K05090; EC 2.7.10.1]
* KIT (102960767): KIT proto-oncogene receptor tyrosine kinase [K05091; EC 2.7.10.1]
* FLT3 (102955843): fms related tyrosine kinase 3 [K05092; EC 2.7.10.1]
* CSF2 (102966574): colony stimulating factor 2 [K05427]
* ITGAM (102966486): integrin subunit alpha M [K06461]
* 102955538: high affinity immunoglobulin gamma Fc receptor I-like [K06498]
* CCNA2 (102970341): cyclin A2 [K06627]
* CCNA1 (102970677): cyclin A1 [K06627]
* MTOR (102967196): mechanistic target of rapamycin [K07203; EC 2.7.11.1]
* EIF4EBP1 (102961839): eukaryotic translation initiation factor 4E binding protein 1 [K07205]
* IKBKB (102963734): inhibitor of nuclear factor kappa B kinase subunit beta [K07209; EC 2.7.11.10]
* IKBKG (102967956): inhibitor of nuclear factor kappa B kinase subunit gamma [K07210]
* KRAS (102957350): KRAS proto-oncogene, GTPase [K07827]
* NRAS (102952980): neuroblastoma RAS viral oncogene homolog [K07828]
* RARA (102969575): retinoic acid receptor alpha [K08527]
* PIM2 (102949413): Pim-2 proto-oncogene, serine/threonine kinase [K08806; EC 2.7.11.1]
* ARAF (102956086): A-Raf proto-oncogene, serine/threonine kinase [K08845; EC 2.7.11.1]
* SPI1 (102951664): Spi-1 proto-oncogene [K09438]
* CEBPE (102967964): CCAAT/enhancer binding protein epsilon [K10051]
* RUNX1T1 (102970421): CBFA2/RNUX1 translocation partner 1 [K10053]
* PML (102963011): promyelocytic leukemia [K10054; EC 2.3.2.-]
* ZBTB16 (102952489): zinc finger and BTB domain containing 16 [K10055]
* JUP (102953425): junction plakoglobin [K10056]
* MPO (102973033): myeloperoxidase [K10789; EC 1.11.2.2]
* STAT5A (102972762): signal transducer and activator of transcription 5A [K11223]
* STAT5B (102972489): signal transducer and activator of transcription 5B [K11224]
* DUSP6 (102949309): dual specificity phosphatase 6 [K21946; EC 3.1.3.16, 3.1.3.48]
